Organism: Nocardioides marmotae. Proteins placed by automatic annotation (unreviewed entries).

Sub-pathway: L-kynurenine from L-tryptophan
Step 1 of 2: tryptophan 2,3-dioxygenase (EC 1.13.11.11). Genes: kynA (GGQ22_00575, A0A6I3JA67)
  L-tryptophan + O2 = N-formyl-L-kynurenine [RHEA:24536]

Pathway: L-tryptophan degradation via kynurenine pathway (amino-acid degradation) in Nocardioides marmotae.
